Regulon: LOC_Os06g41770 targets
Species: Oryza sativa Japonica Group
Database: PlantRegMap
Family: bZIP
Method: promoter motif matches that lie in conserved elements or pass the FunTFBS conservation filter

Targets with a functional binding site (FunTFBS) (15):
LOC_Os04g21990, LOC_Os03g41390, LOC_Os02g58270, LOC_Os03g43840, LOC_Os01g58130, LOC_Os07g47290, LOC_Os07g40290, LOC_Os06g25550, LOC_Os03g22780, LOC_Os01g09830, LOC_Os12g15560, LOC_Os01g68790, LOC_Os02g16270, LOC_Os02g32590, LOC_Os03g21710

Targets with a motif in a conserved element (44):
LOC_Os03g62790, LOC_Os03g46720, LOC_Os04g39830, LOC_Os11g25860, LOC_Os01g47760, LOC_Os07g32890, LOC_Os07g11230, LOC_Os09g21930, LOC_Os02g50080, LOC_Os05g38360, LOC_Os07g32900, LOC_Os06g06810, LOC_Os01g55370, LOC_Os01g36690, LOC_Os05g19050, LOC_Os04g35114, LOC_Os10g26670, LOC_Os11g38650, LOC_Os05g10930, LOC_Os06g50679, LOC_Os01g43260, LOC_Os06g22010, LOC_Os08g21240, LOC_Os02g56960, LOC_Os01g55380,
LOC_Os03g56840, LOC_Os01g54100, LOC_Os08g35860, LOC_Os03g27370, LOC_Os11g08210, LOC_Os11g32540, LOC_Os12g13220, LOC_Os07g27050, LOC_Os08g42620, LOC_Os11g32280, LOC_Os09g33780, LOC_Os06g33380, LOC_Os05g03200, LOC_Os06g07630, LOC_Os03g12670, LOC_Os05g27790, LOC_Os03g19720, LOC_Os03g22330, LOC_Os08g06290
